One subsystem of EMBL GEMs Dokdonella koreensis DS 123, a genome-scale metabolic model of Dokdonella koreensis DS 123: 5 reactions and 4 genes.
The model file names no subsystems; reactions are grouped by the subsystem or pathway that their identifiers have in BiGG, VMH, KEGG or MetaCyc, so a group may be only a fragment of its pathway.

1. 4 Hydroxyphenylpyruvateoxygen oxidoreductase, EC 1.13.11.27
   3-(4-Hydroxyphenyl)pyruvate + O2 => CO2 + Homogentisate  (cytosol)
   Genes: WP_067644568.1

2. Homogentisateoxygen 1 2 oxidoreductase  decyclizing, EC 1.13.11.5
   O2 + Homogentisate => H+ + 4 Maleylacetoacetate  (cytosol)
   Genes: WP_067644571.1

3. Maleylacetoacetate isomerase, EC 5.2.1.2
   4 Maleylacetoacetate => 4 Fumarylacetoacetate  (cytosol)
   Genes: WP_067644575.1

4. Fumarylacetoacetase, EC 3.7.1.2
   H2O + 4 Fumarylacetoacetate => Acetoacetate + Fumarate + H+  (cytosol)

5. 2-hydroxyhepta-2,4-diene-1,7-dioate isomerase
   2-Hydroxyhepta-2-4-dienedioate <=> 2-Oxohept-3-ene-1,7-dioate  (cytosol)
   Genes: WP_067645082.1

Subsystem: Tyrosine metabolism